7q11.23 copy number variation syndrome
Pan troglodytes pathway, WikiPathways WP4932
This pathway was inferred from Homo sapiens pathway WP4932.gpml (WP4932_r140747) with a 90.0% conversion rate.
Classified as: genetic disease; Williams-Beuren syndrome; disease pathway; chromosomal duplication syndrome

7q11.23 copy number variation syndrome (MIM 609757, also called Williams-Beuren region duplication syndrome, WBS duplication syndrome, Chromosome 7q11.23 duplication syndrome, or Somerville-van-der-Aa syndrome) is a copy number variation syndrome with a duplication in the region chr7:72,744,454-74,142,513 (GRCh37/hg19). The breakpoint is defined from Carolyn B Mervis 7q11.23 Duplication Syndrome in Gene Reviews PMID: 20301295.

Steps of the pathway:
- FK506 modifies FKBP6
- FKBP6 inhibits GAPDH (PMID 19001379)
- FKBP6 binds synaptonemal complex (PMID 12764197)
- FKBP6 binds CLTC:HSPA2:FKBP6 complex (PMID 18529014)
- rapamycin modifies FKBP6
- glucose stimulates MLXIPL (PMID 24222088)
- BAZ1B binds PCNA (PMID 15543136)
- BAZ1B binds MYO1C:ERCC6:DEK:SMARCA5:DDX21:MYBBP1A:SF3B1:BAZ1B:rRNA:B-WICH chromatin remodelling complex complex (PMID 16603771)
- MYO1C:ERCC6:DEK:SMARCA5:DDX21:MYBBP1A:SF3B1:BAZ1B:rRNA:B-WICH chromatin remodelling complex complex -- important for embryonic development, especialy of cranio-facial features
- BCL7B inhibits CTNNB1 (PMID 25569233)
- BCL7B inhibits HMGA1 (LOC741112) (PMID 25569233)
- BCL7B inhibits [Wnt Signaling] (PMID 25569233)
- BCL7B inhibits [Apoptosis] (PMID 25569233)
- TBL2 binds UBIAD1 (PMID 23564352)
- TBL2 binds EIF2AK3 (stimulated by [ER stress]; PMID 25393282)
- TRIM50 is converted to TRIM50 (catalysed by HDAC6; PMID 24308962)
- TRIM50 binds HDAC6 (PMID 22792322)
- TRIM50 binds NUP62 (PMID 22792322)
- TRIM50 binds SQSTM1 (PMID 22792322)
- TRIM50 binds UBE2L6 (PMID 18398435)
- TRIM50 binds UBE2E1 (PMID 18398435)
- TRIM50 binds UBE2E3 (PMID 18398435)
- NUP62 stimulates HDAC6 (PMID 24086678)
- SQSTM1 stimulates HDAC6 (PMID 24086678)
- FZD9 binds WNT2 (PMID 27509850)
- FZD9 -- dendrite phenotype development (PMID 27509850)
- VPS37D binds TSG101:MVB12A:ESCRT-I complex:VPS28:VPS37A:VPS37B:VPS37C:VPS37D complex (PMID 20588296)
- TSG101:MVB12A:ESCRT-I complex:VPS28:VPS37A:VPS37B:VPS37C:VPS37D complex -- [Endosomal budding]
- TSG101:MVB12A:ESCRT-I complex:VPS28:VPS37A:VPS37B:VPS37C:VPS37D complex -- [Virus budding]
- BECN1 is converted to BECN1 (catalysed by TRIM50; PMID 29604308)
- BECN1 binds ULK1 (PMID 29604308)
- PKLR -> PKLR (transcription/translation) (stimulated by MLXIPL; PMID 15118080, 11698644, 16885160)
- (FAS, ACACA, ACACB, PKLR) stimulates [Lipogenesis] (PMID 24222088)
- ACACA -> ACACA (transcription/translation) (stimulated by MLXIPL; PMID 15118080, 11698644, 16885160)
- ACACB -> ACACB (transcription/translation) (stimulated by MLXIPL; PMID 15118080, 11698644, 16885160)
- FAS -> FAS (transcription/translation) (stimulated by MLXIPL; PMID 15118080, 11698644, 16885160)
- EIF2A is converted to EIF2A (catalysed by EIF2AK3 (itself stimulated by [ER stress]); PMID 26239904, 25393282)
- ATP is converted to ADP (catalysed by BAZ1B; Rhea 10596; PMID 19092802)
- H2AX is covalently bonded to L-tyrosine-O-phosphate(2−) residue
- H2AX is covalently bonded to L-tyrosine residue
- L-tyrosine residue is converted to L-tyrosine-O-phosphate(2−) residue (catalysed by BAZ1B; Rhea 10596; PMID 19092802)
- ATF4 -> ATF4 (transcription/translation) (inhibited by TBL2 (itself stimulated by [ER stress]), EIF2A; PMID 25393282)
- MAPK3 binds GTF2I (PMID 10648599)
- GTF2I binds BTK (PMID 9012831, 14623887, 10373551)
- GTF2I binds HDAC2 (PMID 12493763)
- GTF2I binds MYC (PMID 8377829)
- GTF2I binds PRKG1 (PMID 12082086)
- GTF2I binds USF1 (PMID 9384587)
- HDAC3 binds GTF2I (PMID 12393887, 12239342)
- Botulinum neurotoxin type C inhibits STX1A
- STX1A binds SNARE complex:SNAP25:STX1A:VAMP2 complex (PMID 26635000, 23091057)
- Clostridium enterotoxin binds CLDN4 (PMID 9334247)
- CLDN4 binds CLDN1 (PMID 20375010)
- CLDN1 leads to [Tight junctions]
- chaperone function -- DNAJC30
- DNAJC30 stimulates ATP5F1A:ATPAF2:ATP5F1B:ATPAF1:VPS9D1:ATP5F1D:ATP5F1E:ATP5O (ATP5PO):MT-ATP6:MT-ATP8:ATP5PB:ATP5MC1:ATP5MC2:ATP5MC3:ATP synthase F0 and F1 complex complex (PMID 30318146)
- ATP5F1A:ATPAF2:ATP5F1B:ATPAF1:VPS9D1:ATP5F1D:ATP5F1E:ATP5O (ATP5PO):MT-ATP6:MT-ATP8:ATP5PB:ATP5MC1:ATP5MC2:ATP5MC3:ATP synthase F0 and F1 complex complex -- Brain development (PMID 30318146)
- BUD23 stimulates GRIP1 (PMID 24488492)
- BUD23 -- Involved in histone methylation (PMID 24488492)
- Oxoglutarate dehydrogenase complex:DLD:DLST:OGDH complex needs ABHD11
- Oxoglutarate dehydrogenase complex:DLD:DLST:OGDH complex leads to [TCA cycle]
- CLDN3 binds CLDN1 (PMID 12909588)
- CLDN3 binds CLDN5 (PMID 12909588)
- CLDN5 leads to [Tight junctions]
- LIMK1 inhibits CFL1 (PMID 12963706)
- LIMK1 stimulates CDKN1C (PMID 14530263)
- LIMK1 binds NRG1 (PMID 9685409)
- NRG1 -- synaptic plasticity heart development
- EIF4H stimulates [Eukaryotic Translation Initiation] (PMID 9516461)
- LAT2 is converted to LAT2 (stimulated by [B Cell Receptor Signaling Pathway]; PMID 12514734)
- LAT2 binds GRB2 (PMID 12514734)
- RFC2 binds BRD4 (PMID 12192049)
- RFC2 binds CHTF18 (PMID 12930902, 12766176)
- RFC2 binds PCNA (PMID 9228079, 8093561, 12171929)
- RFC2 binds RFC5 (PMID 9228079, 9751713)
- RFC2 -- DNA replication
- CLIP2 binds CLASP1 (PMID 11290329)
- CLIP2 binds CLASP2 (PMID 11290329)
- CLIP2 -- links microtubules to dendritic lamellar body cytosol organization
- GTF2IRD1 binds HOXC8 (PMID 11438732)
- GTF2IRD1 binds RB1 (PMID 10642537)
- METTL27 -- methyl-transferase activity no specific functions known
- ELN binds FBLN5:FBLN2:FBN1 complex (PMID 17255108)
- ELN leads to [Elastic fibre formation]
- Cl⁻ -- Cl⁻ (catalysed by CLDN4)
- unknown function -- TMEM270
- guanosine 5'-monophosphate residue is converted to N7-methylguanosine 5'-phosphate residue (catalysed by BUD23; PMID 25851604)
- S-adenosyl-L-methionine is converted to S-adenosyl-L-homocysteine (catalysed by BUD23; PMID 25851604)
- Dopamine -- Dopamine (catalysed by SNARE complex:SNAP25:STX1A:VAMP2 complex)
- Serotonin -- Serotonin (catalysed by SNARE complex:SNAP25:STX1A:VAMP2 complex)
- Norepinephrine -- Norepinephrine (catalysed by SNARE complex:SNAP25:STX1A:VAMP2 complex)
- GABA -- GABA (catalysed by SNARE complex:SNAP25:STX1A:VAMP2 complex)
- Glutamate -- Glutamate (catalysed by SNARE complex:SNAP25:STX1A:VAMP2 complex)
- Acetylcholine -- Acetylcholine (catalysed by SNARE complex:SNAP25:STX1A:VAMP2 complex)

Also drawn, without a connecting line: TRIM50; BECN1; U6; Metazoa_SRP; hsa-mir-4284; ABHD11-AS1; ptr-mir-590; RNU6-1070P; RNA5SP233; STAG3L2; ELN-AS1

Gene products (108): U6, Metazoa_SRP, ABHD11-AS1, MYO1C, ERCC6, DEK, SMARCA5, DDX21, MYBBP1A, SF3B1, BAZ1B, ATP5F1A, ATPAF2, ATP5F1B, ATPAF1, VPS9D1, ATP5F1D, ATP5F1E, ATP5PO, ATP6, ATP8, ATP5PB, ATP5MC1, ATP5MC2, ATP5MC3, ptr-mir-590, FAS, FBLN5, GTF2I, MAPK3, HDAC2, ATF4, CLDN4, TBL2, ACACA, UBE2E1, LIMK1, CLTC, USF1, NRG1, TRIM50, TMEM270, ABHD11, SQSTM1, EIF4H, WNT2, FZD9, RFC2, CLIP2, RB1, CTNNB1, NUP62, TSG101, HSPA2, SNAP25, HOXC8, METTL27, BCL7B, DLD, CLASP1, FBLN2, UBE2L6, MLXIPL, CLDN3, GAPDH, PCNA, MVB12A, PRKG1, GRIP1, H2AX, CLDN5, UBIAD1, VPS37D, DLST, STX1A, ULK1, OGDH, HDAC6, VAMP2, ACACB, DNAJC30, RFC5, CDKN1C, CLASP2, BUD23, GTF2IRD1, FBN1, BTK, MYC, BRD4, EIF2A, LOC741112, FKBP6, PKLR, BECN1, CFL1, CHTF18, EIF2AK3, LAT2, HDAC3, CLDN1, GRB2, ELN, UBE2E3, VPS28, VPS37A, VPS37B, VPS37C

Small molecules: rRNA (CHEBI:18111), S-adenosyl-L-homocysteine (ChEBI 16680), ATP (ChEBI 30616), Norepinephrine (CHEBI:18357), GABA (ChEBI 16865), L-tyrosine residue (ChEBI 46858), Serotonin (CHEBI:28790), FK506 (CHEBI:61049), S-adenosyl-L-methionine (ChEBI 15414), N7-methylguanosine 5'-phosphate residue (ChEBI 74480), guanosine 5'-monophosphate residue (ChEBI 50324), rapamycin (CHEBI:9168), Dopamine (CHEBI:18243), Cl⁻ (CHEBI:17996), Glutamate (CHEBI:14321), Acetylcholine (CHEBI:15355), glucose (CHEBI:17234), ADP (ChEBI 456216), L-tyrosine-O-phosphate(2−) residue (ChEBI 82620)

Linked pathways: B Cell Receptor Signaling Pathway; Elastic fibre formation; Tight junctions; Wnt Signaling; Eukaryotic Translation Initiation; TCA cycle; Lipogenesis; Endosomal budding; ER stress; Apoptosis; Virus budding
Diagram labels: RNA gene; phosphorylated state; Schizophrenia risk gene; pseudo gene; ubiquitinated state; clearance of ubiquitinated proteins in the aggreasome; Neurotransmitter release mechanism in synapsis
References:
- Heissenberger C et al. (2019) Loss of the ribosomal RNA methyltransferase NSUN5 impairs global protein synthesis and normal growth. Nucleic Acids Res. PMID 31722427
- Jarczowski F et al. (2008) FKBP36 forms complexes with clathrin and Hsp72 in spermatocytes. Biochemistry. PMID 18529014
- Wang JY et al. (1998) Transmembrane neuregulins interact with LIM kinase 1, a cytoplasmic protein kinase implicated in development of visuospatial cognition. J Biol Chem. PMID 9685409
- Bodoor K et al. (1999) Function and assembly of nuclear pore complex proteins. Biochem Cell Biol. PMID 10546895
- Sacristán C et al. (2004) Mechanism of Bruton's tyrosine kinase-mediated recruitment and regulation of TFII-I. J Biol Chem. PMID 14623887
- Janssen E et al. (2003) LAB: a new membrane-associated adaptor molecule in B cell activation. Nat Immunol. PMID 12514734
- Janin M et al. (2019) Epigenetic loss of RNA-methyltransferase NSUN5 in glioma targets ribosomes to drive a stress adaptive translational program. Acta Neuropathol. PMID 31428936
- Katahira J et al. (1997) Clostridium perfringens enterotoxin utilizes two structurally related membrane proteins as functional receptors in vivo. J Biol Chem. PMID 9334247
- Iizuka K et al. (2004) Deficiency of carbohydrate response element-binding protein (ChREBP) reduces lipogenesis as well as glycolysis. Proc Natl Acad Sci U S A. PMID 15118080
- Xu X et al. (2013) Transcriptional control of hepatic lipid metabolism by SREBP and ChREBP. Semin Liver Dis. PMID 24222088
- Yang W et al. (1997) BAP-135, a target for Bruton's tyrosine kinase in response to B cell receptor engagement. Proc Natl Acad Sci U S A. PMID 9012831
- Jarczowski F et al. (2009) FKBP36 is an inherent multifunctional glyceraldehyde-3-phosphate dehydrogenase inhibitor. J Biol Chem. PMID 19001379
- Poot RA et al. (2004) The Williams syndrome transcription factor interacts with PCNA to target chromatin remodelling by ISWI to replication foci. Nat Cell Biol. PMID 15543136
- Hakimi MA et al. (2003) A candidate X-linked mental retardation gene is a component of a new family of histone deacetylase-containing complexes. J Biol Chem. PMID 12493763
- Rex EB et al. (2017) A Genome-Wide Arrayed cDNA Screen to Identify Functional Modulators of α7 Nicotinic Acetylcholine Receptors. SLAS Discov. PMID 27789755
- Jangani M et al. (2014) The methyltransferase WBSCR22/Merm1 enhances glucocorticoid receptor function and is regulated in lung inflammation and cancer. J Biol Chem. PMID 24488492
- Akhmanova A et al. (2001) Clasps are CLIP-115 and -170 associating proteins involved in the regional regulation of microtubule dynamics in motile fibroblasts. Cell. PMID 11290329
- Kim DW et al. (2000) Extracellular signal-regulated kinase binds to TFII-I and regulates its activation of the c-fos promoter. Mol Cell Biol. PMID 10648599
- Yokoo T et al. (2003) p57Kip2 regulates actin dynamics by binding and translocating LIM-kinase 1 to the nucleus. J Biol Chem. PMID 14530263
- Novina CD et al. (1999) Regulation of nuclear localization and transcriptional activity of TFII-I by Bruton's tyrosine kinase. Mol Cell Biol. PMID 10373551
- Fusco C et al. (2012) The E3-ubiquitin ligase TRIM50 interacts with HDAC6 and p62, and promotes the sequestration and clearance of ubiquitinated proteins into the aggresome. PLoS One. PMID 22792322
- Tsukumo Y et al. (2016) TBL2 Associates With ATF4 mRNA Via Its WD40 Domain and Regulates Its Translation During ER Stress. J Cell Biochem. PMID 26239904
- Chailangkarn T et al. (2016) A human neurodevelopmental model for Williams syndrome. Nature. PMID 27509850
- Fusco C et al. (2018) TRIM50 regulates Beclin 1 proautophagic activity. Biochim Biophys Acta Mol Cell Res. PMID 29604308
- Fredericks WJ et al. . PMID 23564352
- Tsukumo Y et al. (2014) TBL2 is a novel PERK-binding protein that modulates stress-signaling and cell survival during endoplasmic reticulum stress. PLoS One. PMID 25393282
- Roy AL et al. (1993) Direct role for Myc in transcription initiation mediated by interactions with TFII-I. Nature. PMID 8377829
- Coyne CB et al. (2003) Role of claudin interactions in airway tight junctional permeability. Am J Physiol Lung Cell Mol Physiol. PMID 12909588
- Xiao A et al. (2009) WSTF regulates the H2A.X DNA damage response via a novel tyrosine kinase activity. Nature. PMID 19092802
- Rodríguez F et al. (2012) Munc18-1 controls SNARE protein complex assembly during human sperm acrosomal exocytosis. J Biol Chem. PMID 23091057
- Fusco C et al. (2014) HDAC6 mediates the acetylation of TRIM50. Cell Signal. PMID 24308962
- Yan X et al. (2000) Characterization and gene structure of a novel retinoblastoma-protein-associated protein similar to the transcription regulator TFII-I. Biochem J. PMID 10642537
- Bermudez VP et al. (2003) The alternative Ctf18-Dcc1-Ctf8-replication factor C complex required for sister chromatid cohesion loads proliferating cell nuclear antigen onto DNA. Proc Natl Acad Sci U S A. PMID 12930902
- Roy AL et al. (1997) Cloning of an inr- and E-box-binding protein, TFII-I, that interacts physically and functionally with USF1. EMBO J. PMID 9384587
- Britsch S (2007) The neuregulin-I/ErbB signaling systemin development and disease. Adv Anat Embryol Cell Biol. PMID 17432114
- Wen YD et al. (2003) Histone deacetylase 3 binds to and regulates the multifunctional transcription factor TFII-I. J Biol Chem. PMID 12393887
- Harris HJ et al. (2010) Claudin association with CD81 defines hepatitis C virus entry. J Biol Chem. PMID 20375010
- El-Hallous E et al. (2007) Fibrillin-1 interactions with fibulins depend on the first hybrid domain and provide an adaptor function to tropoelastin. J Biol Chem. PMID 17255108
- Uehara T et al. (2015) The Tumor Suppressor BCL7B Functions in the Wnt Signaling Pathway. PLoS Genet. PMID 25569233
- Craig TJ et al. (2015) SUMOylation of Syntaxin1A regulates presynaptic endocytosis. Sci Rep. PMID 26635000
- Zorbas C et al. (2015) The human 18S rRNA base methyltransferases DIMT1L and WBSCR22-TRMT112 but not rRNA modification are required for ribosome biogenesis. Mol Biol Cell. PMID 25851604
- Cai J et al. (1997) A complex consisting of human replication factor C p40, p37, and p36 subunits is a DNA-dependent ATPase and an intermediate in the assembly of the holoenzyme. J Biol Chem. PMID 9228079
- Cavellán E et al. (2006) The WSTF-SNF2h chromatin remodeling complex interacts with several nuclear proteins in transcription. J Biol Chem. PMID 16603771
- Maruyama T et al. (2002) A Mammalian bromodomain protein, brd4, interacts with replication factor C and inhibits progression to S phase. Mol Cell Biol. PMID 12192049
- Tussié-Luna MI et al. (2001) Repression of TFII-I-dependent transcription by nuclear exclusion. Proc Natl Acad Sci U S A. PMID 11438732
- Pan ZQ et al. (1993) The subunits of activator 1 (replication factor C) carry out multiple functions essential for proliferating-cell nuclear antigen-dependent DNA synthesis. Proc Natl Acad Sci U S A. PMID 8093561
- Funakoshi T et al. (2007) Two distinct human POM121 genes: requirement for the formation of nuclear pore complexes. FEBS Lett. PMID 17900573
- Tebbenkamp ATN et al. (2018) The 7q11.23 Protein DNAJC30 Interacts with ATP Synthase and Links Mitochondria to Brain Development. Cell. PMID 30318146
- Casteel DE et al. (2002) cGMP-dependent protein kinase I beta physically and functionally interacts with the transcriptional regulator TFII-I. J Biol Chem. PMID 12082086
- Merkle CJ et al. (2003) Cloning and characterization of hCTF18, hCTF8, and hDCC1. Human homologs of a Saccharomyces cerevisiae complex involved in sister chromatid cohesion establishment. J Biol Chem. PMID 12766176
- Kawaguchi T et al. (2001) Glucose and cAMP regulate the L-type pyruvate kinase gene by phosphorylation/dephosphorylation of the carbohydrate response element binding protein. Proc Natl Acad Sci U S A. PMID 11698644
- Richter-Cook NJ et al. (1998) Purification and characterization of a new eukaryotic protein translation factor. Eukaryotic initiation factor 4H. J Biol Chem. PMID 9516461
- Ohta S et al. (2002) A proteomics approach to identify proliferating cell nuclear antigen (PCNA)-binding proteins in human cell lysates. Identification of the human CHL12/RFCs2-5 complex as a novel PCNA-binding protein. J Biol Chem. PMID 12171929
- Tussié-Luna MI et al. (2002) Physical and functional interactions of histone deacetylase 3 with TFII-I family proteins and PIASxbeta. Proc Natl Acad Sci U S A. PMID 12239342
- Cai J et al. (1998) ATP hydrolysis catalyzed by human replication factor C requires participation of multiple subunits. Proc Natl Acad Sci U S A. PMID 9751713
- Yan J et al. (2013) SQSTM1/p62 interacts with HDAC6 and regulates deacetylase activity. PLoS One. PMID 24086678
- Hurley JH et al. (2010) Membrane budding and scission by the ESCRT machinery: it's all in the neck. Nat Rev Mol Cell Biol. PMID 20588296
- Micale L et al. (2008) Williams-Beuren syndrome TRIM50 encodes an E3 ubiquitin ligase. Eur J Hum Genet. PMID 18398435
- Crackower MA et al. (2003) Essential role of Fkbp6 in male fertility and homologous chromosome pairing in meiosis. Science. PMID 12764197
- Ma L et al. (2006) ChREBP*Mlx is the principal mediator of glucose-induced gene expression in the liver. J Biol Chem. PMID 16885160
- Foletta VC et al. (2003) Direct signaling by the BMP type II receptor via the cytoskeletal regulator LIMK1. J Cell Biol. PMID 12963706